NADH dehydrogenase in Cyanobium gracile PCC 6307

Genome GCF_000316515.1 (Cyanobacteriota); 14 of 15 orthologous groups present.

- NuoB, NADH:ubiquinone oxidoreductase 20 kD subunit (chain B) or related Fe-S oxidoreductase (COG0377; EC 7.1.1.2): CYAGR_RS10035 (WP_015109696.1, 252 aa)
- NuoD, NADH:ubiquinone oxidoreductase 49 kD subunit (chain D) (COG0649; EC 7.1.1.2): CYAGR_RS13400 (WP_015110378.1, 394 aa)
- NuoK, NADH:ubiquinone oxidoreductase subunit 11 or 4L (chain K) (COG0713; EC 7.1.1.2): CYAGR_RS13525 (WP_015110403.1, 109 aa)
- NuoA, NADH:ubiquinone oxidoreductase subunit 3 (chain A) (COG0838; EC 7.1.1.2): CYAGR_RS10040 (WP_015109697.1, 120 aa)
- NuoJ, NADH:ubiquinone oxidoreductase subunit 6 (chain J) (COG0839; EC 7.1.1.2): CYAGR_RS13520 (WP_015110402.1, 208 aa)
- NuoC, NADH:ubiquinone oxidoreductase 27 kD subunit (chain C) (COG0852; EC 7.1.1.2): CYAGR_RS10030 (WP_015109695.1, 203 aa)
- NuoH, NADH:ubiquinone oxidoreductase subunit 1 (chain H) (COG1005; EC 7.1.1.2): CYAGR_RS13510 (WP_015110400.1, 383 aa)
- NuoN, NADH:ubiquinone oxidoreductase subunit 2 (chain N) (COG1007; EC 7.1.1.2): CYAGR_RS15100 (WP_156818651.1, 513 aa)
- NuoM, NADH:ubiquinone oxidoreductase subunit 4 (chain M) (COG1008; EC 7.1.1.2): CYAGR_RS00025 (WP_015107685.1, 510 aa), CYAGR_RS01485 (WP_015107987.1, 518 aa), CYAGR_RS01760 (WP_015108043.1, 527 aa), CYAGR_RS13565 (WP_015110411.1, 533 aa)
- NuoL, Membrane H+-translocase/NADH:ubiquinone oxidoreductase subunit 5 (chain L)/Multisubunit Na+/H+ antiporter, MnhA subunit (COG1009; EC 7.1.1.2): CYAGR_RS00030 (WP_015107686.1, 614 aa), CYAGR_RS01490 (WP_015107988.1, 638 aa), CYAGR_RS13570 (WP_015110412.1, 670 aa)
- NuoG, NADH dehydrogenase/NADH:ubiquinone oxidoreductase 75 kD subunit (chain G) (COG1034; EC 7.1.1.2): CYAGR_RS16015 (WP_015110898.1, 239 aa)
- NuoI, Formate hydrogenlyase subunit 6/NADH:ubiquinone oxidoreductase 23 kD subunit (chain I) (COG1143; EC 7.1.1.2): CYAGR_RS02840 (WP_015108256.1, 75 aa), CYAGR_RS09475 (WP_015109582.1, 136 aa), CYAGR_RS13515 (WP_015110401.1, 212 aa)
- NuoF, NADH:ubiquinone oxidoreductase, NADH-binding 51 kD subunit (chain F) (COG1894; EC 7.1.1.2): CYAGR_RS16010 (WP_015110897.1, 541 aa)
- NuoE, NADH:ubiquinone oxidoreductase 24 kD subunit (chain E) (COG1905; EC 7.1.1.2): CYAGR_RS16000 (WP_043326020.1, 178 aa), CYAGR_RS16010 (WP_015110897.1, 541 aa)
Not found in this genome: NDUFA12 (COG3761)
